MapMan bin: External stimuli response > gravity > sensing and signalling > ubiquitin protein ligase (WAV3)
Species: Tripterygium wilfordii
Database: MapMan bin assignment (PLAZA 5.0)
Identifier: 26.3.1.6
Parent bin: External stimuli response > gravity > sensing and signalling

Genes assigned to this bin (3):
- TWI56G0456
- TWI12G0065
- TWI74G1480
